Organism: Pelosinus fermentans B4. Proteins placed by automatic annotation (unreviewed entries).

Sub-pathway: 2-oxobutanoate from L-threonine
Step 1 of 1: threonine ammonia-lyase (EC 4.3.1.19). Genes: FB4_1586 (I9ASH9)
  L-threonine = 2-oxobutanoate + NH4(+) [RHEA:22108]

Sub-pathway: L-isoleucine from 2-oxobutanoate
Step 1 of 4: acetolactate synthase (EC 2.2.1.6). Genes: FB4_1622 (I8RAJ9), FB4_2334 (I8RN23), FB4_1618 (I9L6D4), FB4_2333 (I9LIP1)
  2 pyruvate + H(+) = (2S)-2-acetolactate + CO2 [RHEA:25249]
Step 2 of 4: ketol-acid reductoisomerase (NADP(+)) (EC 1.1.1.86); ketol-acid reductoisomerase [NAD(P)(+)] (EC 1.1.1.383). Genes: ilvC (FB4_1619, I8REE1)
  (2R)-2,3-dihydroxy-3-methylbutanoate + NADP(+) = (2S)-2-acetolactate + NADPH + H(+) [RHEA:22068]
  (2R,3R)-2,3-dihydroxy-3-methylpentanoate + NADP(+) = (S)-2-ethyl-2-hydroxy-3-oxobutanoate + NADPH + H(+) [RHEA:13493]
Step 3 of 4: dihydroxy-acid dehydratase (EC 4.2.1.9). Genes: ilvD (FB4_1455, I9L692), ilvD (FB4_2573, I9LIB9)
  (2R)-2,3-dihydroxy-3-methylbutanoate = 3-methyl-2-oxobutanoate + H2O [RHEA:24809]
  (2R,3R)-2,3-dihydroxy-3-methylpentanoate = (S)-3-methyl-2-oxopentanoate + H2O [RHEA:27694]
Step 4 of 4: branched-chain-amino-acid transaminase (EC 2.6.1.42). Genes: FB4_1007 (I9L8A5)
  L-leucine + 2-oxoglutarate = 4-methyl-2-oxopentanoate + L-glutamate [RHEA:18321]
  L-valine + 2-oxoglutarate = 3-methyl-2-oxobutanoate + L-glutamate [RHEA:24813]
  L-isoleucine + 2-oxoglutarate = (S)-3-methyl-2-oxopentanoate + L-glutamate [RHEA:24801]
Step 4 of 4: branched-chain-amino-acid transaminase (EC 2.6.1.42). Genes: ilvE (FB4_2560, I8RJE0)
  L-valine + 2-oxoglutarate = 3-methyl-2-oxobutanoate + L-glutamate [RHEA:24813]
  L-leucine + 2-oxoglutarate = 4-methyl-2-oxopentanoate + L-glutamate [RHEA:18321]
  L-isoleucine + 2-oxoglutarate = (S)-3-methyl-2-oxopentanoate + L-glutamate [RHEA:24801]

Pathway: L-isoleucine biosynthesis (amino-acid biosynthesis) in Pelosinus fermentans B4.
